Base excision repair - Spirosoma foliorum
KEGG pathway sfol03410
Organism: Spirosoma foliorum (Prokaryotes > Bacteria > Bacteroidota > Spirosoma)
Projected from a reference pathway through KEGG orthologs, so not all of it need apply to this organism.
Class: Genetic Information Processing > Replication and repair

## Genes
  H3H32_00350: endonuclease III [K10773; EC 3.2.2.-, 4.2.99.18]
  H3H32_09510: endonuclease III [K10773; EC 3.2.2.-, 4.2.99.18]
  nth (H3H32_27455): endonuclease III [K10773; EC 3.2.2.-, 4.2.99.18]
  ung (H3H32_24760): uracil-DNA glycosylase [K03648; EC 3.2.2.27]
  mutY (H3H32_33920): A/G-specific adenine glycosylase [K03575; EC 3.2.2.31]
  H3H32_24570: DNA-3-methyladenine glycosylase [K03652; EC 3.2.2.21]
  H3H32_30495: DNA-formamidopyrimidine glycosylase [K10563; EC 3.2.2.23, 4.2.99.18]
  H3H32_07180: DNA-3-methyladenine glycosylase 2 family protein [K01247; EC 3.2.2.21]
  H3H32_11695: DNA-3-methyladenine glycosylase 2 family protein [K01247; EC 3.2.2.21]
  H3H32_11920: DNA-3-methyladenine glycosylase I [K01246; EC 3.2.2.20]
  xth (H3H32_02110): exodeoxyribonuclease III [K01142; EC 3.1.11.2]
  polA (H3H32_02215): DNA polymerase I [K02335; EC 2.7.7.7]
  recJ (H3H32_19020): single-stranded-DNA-specific exonuclease RecJ [K07462; EC 3.1.-.-]
  ligA (H3H32_14055): NAD-dependent DNA ligase LigA [K01972; EC 6.5.1.2]
